Type VI secretion system in Microlunatus phosphovorus NM-1

Genome GCF_000270245.1 (Actinomycetota); 2 of 25 orthologous groups present.

- TssI, Type VI secretion system spike component VgrG/TssI (COG3501): MLP_RS01720 (WP_013861265.1, 592 aa), MLP_RS11030 (WP_013863167.1, 240 aa)
- PAAR, Type VI secretion system tip component, contains N-terminal Pro-Ala-Ala-Arg (PAAR) domain (COG4104): MLP_RS00685 (WP_013861047.1, 105 aa)
Not found in this genome: TssA (COG3515), TssB (COG3516), TssC (COG3517), TssD (COG3157), TssE (COG3518), TssF (COG3519), TssG (COG3520), TssJ (COG3521), TssK (COG3522), TssL (COG3455), TssM (COG3523), TssN (COG6047), TssO (COG6048), Fha1 (COG3456), TagF (COG3913), TagJ (COG4455), TagO (COG6040), Tai4 (COG6045), Tsi6 (COG6042), Tsi6 (COG6043), TsiV (COG6046), Tae4 (COG6044), VasL (COG6041)
